A KEGG organism pathway
Organism: Myotis davidii (David's myotis) (Eukaryotes > Animals > Mammals > Chiroptera)
The steps and any description are KEGG's general ones. This genome's genes are matched to them by orthology.

Interactions and regulation (reference wiring, genes placed by orthology):
  RLN2 activates RXFP1.
  RXFP1 binds GNAO1, 102774843 [GNAS]/102775507 [GNAS] and GNAI2/GNAI3/GNAI1.
  GNAO1 inhibits ADCY5.
  GNAO1 binds GNB1 group (GNB1, GNB2, GNB3, GNB4, GNB5, GNG2, GNG4, GNG5, GNG7, GNG10, GNG11, GNG12, GNG13, GNGT2, 102774762 [GNG5], 102753337 [GNG10], 102773554 [GNG12]).
  ADCY5 activates 3',5'-Cyclic AMP.
  3',5'-Cyclic AMP activates PRKACA/PRKACB/102759840 [PKA].
  PRKACA/PRKACB/102759840 [PKA] activates CREB1 group (CREB1, ATF2, ATF4, CREB3, CREB3L3, CREB3L1, CREB3L4, CREB3L2, CREB5, ATF6B) and NFKBIA by phosphorylation.
  CREB1 group induces expression of VEGFA group (VEGFA, VEGFB, VEGFD, VEGFC).
  NFKBIA dissociates from NFKB1/RELA.
  NFKB1/RELA induces expression of VEGFA group, NOS2 and MMP2/MMP9.
  GNB1 group activates PIK3CA group (PIK3CA, PIK3CB, PIK3CD, PIK3R1, PIK3R3, PIK3R2).
  PIK3CA group activates Phosphatidylinositol-3,4,5-trisphosphate.
  PIK3CA group indirectly activates RAF1.
  Phosphatidylinositol-3,4,5-trisphosphate activates AKT3/AKT2 and PRKCZ.
  PRKCZ indirectly activates ADCY5.
  AKT3/AKT2 activates NOS3 by phosphorylation.
  NOS3 activates Nitric oxide.
  Nitric oxide indirectly induces expression of MMP1, MMP9, MMP2 and MMP13.
  Nitric oxide inhibits SMAD2.
  SMAD2 induces expression of ACTA2 and COL1A2 group (COL1A2, COL1A1, COL3A1, COL4A2, COL4A1, COL4A4, COL4A3, COL4A5, COL4A6).
  RAF1 activates MAP2K1/MAP2K2 by phosphorylation.
  MAP2K1/MAP2K2 activates MAPK1/MAPK3 by phosphorylation.
  MAPK1/MAPK3 indirectly induces expression of VEGFA group, MMP2/MMP9 and NOS1.
  102774843 [GNAS]/102775507 [GNAS] activates ADCY5.
  102774843 [GNAS]/102775507 [GNAS] binds GNB1 group.
  GNAI2/GNAI3/GNAI1 binds GNB1 group.
  MMP2 activates EDN1.
  EDN1 activates EDNRB.
  EDNRB binds GNAO1 and GNAI2/GNAI3/GNAI1.
  MMP9 activates EDN1.
  NOS1 activates Nitric oxide.
  NOS2 activates Nitric oxide.
  TGFB1 activates the complex of TGFBR1 + TGFBR2.
  The complex of TGFBR1 + TGFBR2 activates SMAD2.
  RLN2 activates RXFP2.
  RXFP2 binds GNAO1 and 102774843 [GNAS]/102775507 [GNAS].
  GNAO1 inhibits ADCY1 group (ADCY1, ADCY2, ADCY3, ADCY4, ADCY5, ADCY6, ADCY7, ADCY8, ADCY9).
  ADCY1 group activates 3',5'-Cyclic AMP.
  102774843 [GNAS]/102775507 [GNAS] activates ADCY1 group.
  INSL3 activates RXFP2.
  GNB1 group activates PLCB1 group (PLCB1, PLCB4, PLCB3, PLCB2).
  PLCB1 group indirectly activates PRKCA.
  PRKCA indirectly activates NFKBIA.
  PRKCA activates MAP2K4/MAP2K7 and HRAS/KRAS/NRAS.
  HRAS/KRAS/NRAS activates RAF1.
  MAPK1/MAPK3 activates JUN/JUNB/FOS.
  MAP2K4/MAP2K7 activates MAPK14 group (MAPK14, MAPK13, MAPK12, MAPK11) and MAPK8/MAPK9/102775351 [JNK] by phosphorylation.
  MAPK8/MAPK9/102775351 [JNK] activates JUN/JUNB/FOS by phosphorylation.
  MAPK14 group activates JUN/JUNB/FOS by phosphorylation.
  PIK3CA group activates SRC.
  SRC activates SHC1 group (SHC1, SHC2, SHC3, SHC4).
  SHC1 group activates SOS2/SOS1.
  SOS2/SOS1 activates HRAS/KRAS/NRAS.
  GNAI2/GNAI3/GNAI1 inhibits ADCY1 group.
  EGFR activates GRB2.
  GRB2 activates SHC1 group.
  RXFP4 binds GNAO1, GNAI2/GNAI3/GNAI1 and GNA15.
  GNA15 activates PLCB1 group.
  PLCB1 group activates D-myo-Inositol 1,4,5-trisphosphate and Diacylglycerol.

Genes:
  PIK3CA (102758951): phosphatidylinositol-4,5-bisphosphate 3-kinase catalytic subunit alpha [K00922; EC 2.7.1.153]
  PIK3CB (102764343): phosphatidylinositol-4,5-bisphosphate 3-kinase catalytic subunit beta [K00922; EC 2.7.1.153]
  PIK3CD (102766356): phosphatidylinositol-4,5-bisphosphate 3-kinase catalytic subunit delta [K00922; EC 2.7.1.153]
  MMP1 (102770236): matrix metalloproteinase-1 (interstitial collagenase) [K01388; EC 3.4.24.7]
  MMP2 (102767174): matrix metallopeptidase 2 [K01398; EC 3.4.24.24]
  MMP9 (102765342): matrix metalloproteinase-9 (gelatinase B) [K01403; EC 3.4.24.35]
  NFKB1 (102770715): nuclear factor kappa B subunit 1 [K02580]
  PIK3R1 (102753036): phosphoinositide-3-kinase regulatory subunit 1 [K02649]
  PIK3R3 (102760468): phosphoinositide-3-kinase regulatory subunit 3 [K02649]
  PIK3R2 (102763670): phosphoinositide-3-kinase regulatory subunit 2 [K02649]
  PRKCA (102765661): protein kinase C alpha [K02677; EC 2.7.11.13]
  HRAS (102762537): HRas proto-oncogene, GTPase [K02833]
  SOS2 (102763262): SOS Ras/Rho guanine nucleotide exchange factor 2 [K03099]
  SOS1 (102768105): SOS Ras/Rac guanine nucleotide exchange factor 1 [K03099]
  EDNRB (102751405): endothelin receptor type B [K04198]
  RXFP1 (102764674): relaxin\/insulin like family peptide receptor 1 [K04306]
  RXFP2 (102767963): relaxin\/insulin like family peptide receptor 2 [K04307]
  102759840: cGMP-dependent protein kinase 1 [K04345; EC 2.7.11.11]
  PRKACA (102772218): protein kinase cAMP-activated catalytic subunit alpha [K04345; EC 2.7.11.11]
  PRKACB (102773780): protein kinase cAMP-activated catalytic subunit beta [K04345; EC 2.7.11.11]
  GNG12 (102752682): G protein subunit gamma 12 [K04347]
  102773554: guanine nucleotide-binding protein G(I)/G(S)/G(O) subunit gamma-12 [K04347]
  EGFR (102775204): epidermal growth factor receptor [K04361; EC 2.7.10.1]
  GRB2 (102754991): growth factor receptor bound protein 2 [K04364]
  RAF1 (102772748): Raf-1 proto-oncogene, serine/threonine kinase [K04366; EC 2.7.11.1]
  MAP2K1 (102763997): mitogen-activated protein kinase kinase 1 [K04368; EC 2.7.12.2]
  MAP2K2 (102757282): mitogen-activated protein kinase kinase 2 [K04369; EC 2.7.12.2]
  MAPK1 (102769037): mitogen-activated protein kinase 1 [K04371; EC 2.7.11.24]
  MAPK3 (102775211): mitogen-activated protein kinase 3 [K04371; EC 2.7.11.24]
  ATF4 (102763654): activating transcription factor 4 [K04374]
  FOS (102764239): Fos proto-oncogene, AP-1 transcription factor subunit [K04379]
  TGFBR2 (102767756): transforming growth factor beta receptor 2 [K04388; EC 2.7.11.30]
  MAP2K4 (102769098): mitogen-activated protein kinase kinase 4 [K04430; EC 2.7.12.2]
  MAP2K7 (102760954): mitogen-activated protein kinase kinase 7 [K04431; EC 2.7.12.2]
  ARRB2 (102765545): arrestin beta 2 [K04439]
  ARRB1 (102770259): arrestin beta 1 [K04439]
  MAPK8 (102764416): mitogen-activated protein kinase 8 [K04440; EC 2.7.11.24]
  MAPK9 (102772062): mitogen-activated protein kinase 9 [K04440; EC 2.7.11.24]
  102775351: mitogen-activated protein kinase 10 [K04440; EC 2.7.11.24]
  MAPK14 (102755728): mitogen-activated protein kinase 14 [K04441; EC 2.7.11.24]
  MAPK13 (102756012): mitogen-activated protein kinase 13 [K04441; EC 2.7.11.24]
  MAPK12 (102770021): mitogen-activated protein kinase 12 [K04441; EC 2.7.11.24]
  MAPK11 (102770309): mitogen-activated protein kinase 11 [K04441; EC 2.7.11.24]
  JUN (102752693): Jun proto-oncogene, AP-1 transcription factor subunit [K04448]
  JUNB (107183844): JunB proto-oncogene, AP-1 transcription factor subunit [K04448]
  ATF2 (102761389): activating transcription factor 2 [K04450]
  AKT3 (102772266): AKT serine/threonine kinase 3 [K04456; EC 2.7.11.1]
  AKT2 (102773065): AKT serine/threonine kinase 2 [K04456; EC 2.7.11.1]
  SMAD2 (102758819): SMAD family member 2 [K04500]
  GNAO1 (102765603): G protein subunit alpha o1 [K04534]
  GNB1 (102764577): G protein subunit beta 1 [K04536]
  GNB2 (102762354): G protein subunit beta 2 [K04537]
  GNB4 (102761136): G protein subunit beta 4 [K04538]
  GNB5 (102765079): G protein subunit beta 5 [K04539]
  GNG4 (107182728): G protein subunit gamma 4 [K04541]
  GNG5 (102759351): G protein subunit gamma 5 [K04542]
  102774762: guanine nucleotide-binding protein G(I)/G(S)/G(O) subunit gamma-5 [K04542]
  GNG7 (102751276): G protein subunit gamma 7 [K04543]
  102753337: guanine nucleotide-binding protein G(I)/G(S)/G(O) subunit gamma-10 [K04545]
  GNG10 (102769875): G protein subunit gamma 10 [K04545]
  GNG11 (102769983): guanine nucleotide-binding protein G(I)/G(S)/G(O) subunit gamma-11 [K04546]
  GNG13 (102770191): G protein subunit gamma 13 [K04547]
  GNGT2 (102754858): G protein subunit gamma transducin 2 [K04549]
  GNAI2 (102754275): G protein subunit alpha i2 [K04630]
  GNAI3 (102765504): G protein subunit alpha i3 [K04630]
  GNAI1 (102766400): G protein subunit alpha i1 [K04630]
  102774843: guanine nucleotide-binding protein G(s) subunit alpha [K04632]
  102775507: guanine nucleotide-binding protein G(s) subunit alpha [K04632]
  GNA15 (102771474): G protein subunit alpha 15 [K04637]
  TGFBR1 (102765185): transforming growth factor beta receptor 1 [K04674; EC 2.7.11.30]
  NFKBIA (102763089): NFKB inhibitor alpha [K04734]
  RELA (102770704): RELA proto-oncogene, NF-kB subunit [K04735]
  VEGFA (102771975): vascular endothelial growth factor A [K05448]
  VEGFD (102764314): vascular endothelial growth factor D [K05449]
  VEGFC (102770606): vascular endothelial growth factor C [K05449]
  SRC (102769511): SRC proto-oncogene, non-receptor tyrosine kinase [K05704; EC 2.7.10.2]
  PLCB1 (102751685): phospholipase C beta 1 [K05858; EC 3.1.4.11]
  PLCB4 (102751959): phospholipase C beta 4 [K05858; EC 3.1.4.11]
  PLCB3 (102755123): phospholipase C beta 3 [K05858; EC 3.1.4.11]
  PLCB2 (102760520): phospholipase C beta 2 [K05858; EC 3.1.4.11]
  CREB1 (102754892): cAMP responsive element binding protein 1 [K05870]
  COL1A2 (102770947): collagen type I alpha 2 chain [K06236]
  COL1A1 (102772822): collagen type I alpha 1 chain [K06236]
  COL4A2 (102752490): collagen type IV alpha 2 chain [K06237]
  COL4A1 (102752777): collagen type IV alpha 1 chain [K06237]
  COL4A4 (102764359): collagen type IV alpha 4 chain [K06237]
  COL4A3 (102764638): collagen type IV alpha 3 chain [K06237]
  COL4A5 (102768696): collagen type IV alpha 5 chain [K06237]
  COL4A6 (102774545): collagen type IV alpha 6 chain [K06237]
  SHC1 (102755241): SHC adaptor protein 1 [K06279]
  GNB3 (102759440): G protein subunit beta 3 [K07825]
  GNG2 (102771107): G protein subunit gamma 2 [K07826]
  KRAS (102762284): KRAS proto-oncogene, GTPase [K07827]
  NRAS (102761492): neuroblastoma RAS viral oncogene homolog [K07828]
  MMP13 (102769947): matrix metalloproteinase-13 (collagenase 3) [K07994; EC 3.4.24.-]
  ADCY1 (102759978): adenylate cyclase 1 [K08041; EC 4.6.1.1]
  ADCY2 (102774384): adenylate cyclase 2 [K08042; EC 4.6.1.1]
  ADCY3 (102757252): adenylate cyclase 3 [K08043; EC 4.6.1.1]
  ADCY4 (102762536): adenylate cyclase 4 [K08044; EC 4.6.1.1]
  ADCY5 (102760678): adenylate cyclase 5 [K08045; EC 4.6.1.1]
  ADCY6 (102766123): adenylate cyclase 6 [K08046; EC 4.6.1.1]
  ADCY7 (102764043): adenylate cyclase 7 [K08047; EC 4.6.1.1]
  ADCY8 (102765722): adenylate cyclase 8 [K08048; EC 4.6.1.1]
  ADCY9 (102760324): adenylate cyclase 9 [K08049; EC 4.6.1.1]
  RXFP4 (102768302): relaxin\/insulin like family peptide receptor 4 [K08398]
  CREB5 (102769297): cAMP responsive element binding protein 5 [K09047]
  CREB3 (102762431): cAMP responsive element binding protein 3 [K09048]
  CREB3L3 (102764297): cAMP responsive element binding protein 3 like 3 [K09048]
  CREB3L1 (102768092): cAMP responsive element binding protein 3 like 1 [K09048]
  CREB3L4 (102772259): cAMP responsive element binding protein 3 like 4 [K09048]
  CREB3L2 (102773515): cAMP responsive element binding protein 3 like 2 [K09048]
  ATF6B (102767346): activating transcription factor 6 beta [K09049]
  ACTA2 (102755942): actin, aortic smooth muscle [K12313]
  NOS1 (102763635): nitric oxide synthase 1 [K13240; EC 1.14.13.39]
  NOS2 (102768087): nitric oxide synthase 2 [K13241; EC 1.14.13.39]
  NOS3 (102764374): nitric oxide synthase 3 [K13242; EC 1.14.13.39]
  TGFB1 (102752983): transforming growth factor beta 1 [K13375]
  EDN1 (102756144): endothelin 1 [K16366]
  VEGFB (102755405): vascular endothelial growth factor B [K16858]
  SHC2 (102752087): SHC adaptor protein 2 [K17447]
  SHC3 (102772432): SHC adaptor protein 3 [K17448]
  SHC4 (102762219): SHC adaptor protein 4 [K17449]
  PRKCZ (102773944): protein kinase C zeta [K18952; EC 2.7.11.13]
  COL3A1 (102765218): collagen type III alpha 1 chain [K19720]
  RLN2 (102769748): relaxin 1/2 [K21998]
  INSL3 (102766279): insulin-like 3 [K21999]
  RLN3 (102767021): relaxin 3 [K22000]

Name of this pathway: Relaxin signaling pathway - Myotis davidii (David's myotis)
KEGG pathway myd04926
Class: Organismal Systems > Endocrine system
